molybdenum cofactor biosynthesis

Organism: Ruegeria pomeroyi DSS-3
Source: RPOM246200Cyc 24.0 (computationally predicted pathway/genome database)

Reaction steps:
1. S-adenosyl-L-methionine + GTP + a reduced two electron carrier => (8S)-3',8-cyclo-7,8-dihydroguanosine 5'-triphosphate + L-methionine + 5'-deoxyadenosine + an oxidized electron carrier + H+ (EC 4.1.99.22; RXN-8340)
   enzyme: GTP 3',8-cyclase MoaA, encoded by SPO_RS14220
2. (8S)-3',8-cyclo-7,8-dihydroguanosine 5'-triphosphate => cyclic pyranopterin phosphate + diphosphate (EC 4.6.1.17; RXN-17809)
   enzyme: cyclic pyranopterin monophosphate synthase MoaC, encoded by SPO_RS10910
3. an [L-cysteine desulfurase]-L-cysteine + L-cysteine => an [L-cysteine desulfurase]-S-sulfanyl-L-cysteine + L-alanine (EC 2.8.1.7; RXN0-308)
   enzyme: cysteine desulfurase, encoded by SPO_RS04380, SPO_RS09725, SPO_RS10220
4. a small subunit of molybdopterin synthase + ATP + H+ => a carboxy-adenylated [small subunit of molybdopterin synthase] + diphosphate (EC 2.7.7.80; RXN-11361)
   enzyme: molybdopterin-synthase adenylyltransferase, encoded by SPO_RS02075; evidence: computational, PMID 15189570
5. a carboxy-adenylated [small subunit of molybdopterin synthase] + an [L-cysteine desulfurase]-S-sulfanyl-L-cysteine + a reduced two electron carrier => a thiocarboxylated [small subunit of molybdopterin synthase] + an [L-cysteine desulfurase]-L-cysteine + AMP + an oxidized electron carrier + H+ (EC 2.8.1.11; RXN-12473)
   no enzyme is linked to this step in the database
   follows step 3
6. cyclic pyranopterin phosphate + 2 thiocarboxylated [small subunit of molybdopterin synthase] + H2O => molybdopterin + 2 small subunit of molybdopterin synthase + 4 H+ (EC 2.8.1.12; RXN-8342)
   enzyme: molybdopterin synthase, encoded by SPO_RS18405; evidence: computational, PMID 15189570
   follows step 2, 1
7. H+ + molybdopterin + ATP => adenylyl-molybdopterin + diphosphate (EC 2.7.7.75; RXN-8344)
   enzyme: molybdopterin adenylyltransferase, encoded by SPO_RS01480; evidence: computational, PMID 15189570
8. adenylyl-molybdopterin + molybdate + H+ => MoO2-molybdopterin cofactor + AMP + H2O (EC 2.10.1.1; RXN-8348)
   enzyme: molybdopterin molybdenumtransferase MoeA, encoded by SPO_RS10915, SPO_RS01585

Genes (10): SPO_RS14220, SPO_RS10910, SPO_RS04380, SPO_RS09725, SPO_RS10220, SPO_RS02075, SPO_RS18405, SPO_RS01480, SPO_RS10915, SPO_RS01585

Identifier: PWY-6823
Synonyms: moco biosynthesis; molybdopterin biosynthesis
Pathway class: Molybdenum-Containing Cofactor Biosynthesis
Evidence: computational
